Organism: Lactuca sativa
Source: MapMan bin assignment (PLAZA 5.0)

Subunit alpha (1):
Lsat_1_v5_gn_5_186800

Subunit beta (1):
Lsat_1_v5_gn_7_109340

MapMan bin: Amino acid metabolism > biosynthesis > shikimate family > tryptophan > tryptophan synthase heterodimer
Identifier: 4.1.5.3.5
Parent bin: Amino acid metabolism > biosynthesis > shikimate family > tryptophan
Child terms with annotated genes: Amino acid metabolism > biosynthesis > shikimate family > tryptophan > tryptophan synthase heterodimer > subunit alpha (1); Amino acid metabolism > biosynthesis > shikimate family > tryptophan > tryptophan synthase heterodimer > subunit beta (1)
